# Biosynthesis of unsaturated fatty acids - Oncorhynchus keta (chum salmon)
KEGG pathway oke01040
Organism: Oncorhynchus keta (chum salmon) (Eukaryotes > Animals > Fishes > other Teleostei)
Derived from the reference map by orthology, which does not show that the pathway is active here.
Class: Metabolism > Lipid metabolism

beta-Oxidation, peroxisome, VLCFA (module M00861, complete in this genome)
(1) (6Z,9Z,12Z,15Z,18Z,21Z)-Tetracosahexaenoyl-CoA => (2E,6Z,9Z,12Z,15Z,18Z,21Z)-Tetracosaheptaenoyl-CoA. (6Z,9Z,12Z,15Z,18Z,21Z)-Tetracosahexaenoyl-CoA + Oxygen <=> (2E,6Z,9Z,12Z,15Z,18Z,21Z)-Tetracosaheptaenoyl-CoA + Hydrogen peroxide (R07934, EC 1.3.3.6). Catalysed by acyl-CoA oxidase: 118364955, 118389212, acox3 (118392183).
(2) (2E,6Z,9Z,12Z,15Z,18Z,21Z)-Tetracosaheptaenoyl-CoA => (3R,6Z,9Z,12Z,15Z,18Z,21Z)-3-Hydroxytetracosahexaenoyl-CoA. (3R,6Z,9Z,12Z,15Z,18Z,21Z)-3-Hydroxytetracosahexaenoyl-CoA <=> (2E,6Z,9Z,12Z,15Z,18Z,21Z)-Tetracosaheptaenoyl-CoA + H2O (R07935, EC 4.2.1.119). Catalysed by (3R)-3-hydroxyacyl-CoA dehydrogenase / 3a,7a,12a-trihydroxy-5b-cholest-24-enoyl-CoA hydratase / enoyl-CoA hydratase 2: hsd17b4 (118370863).
(3) (3R,6Z,9Z,12Z,15Z,18Z,21Z)-3-Hydroxytetracosahexaenoyl-CoA => (6Z,9Z,12Z,15Z,18Z,21Z)-3-Oxotetracosahexaenoyl-CoA. (3R,6Z,9Z,12Z,15Z,18Z,21Z)-3-Hydroxytetracosahexaenoyl-CoA + NAD+ <=> (6Z,9Z,12Z,15Z,18Z,21Z)-3-Oxotetracosahexaenoyl-CoA + NADH + H+ (R07936, EC 1.1.1.-). Catalysed by (3R)-3-hydroxyacyl-CoA dehydrogenase / 3a,7a,12a-trihydroxy-5b-cholest-24-enoyl-CoA hydratase / enoyl-CoA hydratase 2: hsd17b4.
(4) (6Z,9Z,12Z,15Z,18Z,21Z)-3-Oxotetracosahexaenoyl-CoA => (4Z,7Z,10Z,13Z,16Z,19Z)-Docosahexaenoyl-CoA. (4Z,7Z,10Z,13Z,16Z,19Z)-Docosahexaenoyl-CoA + Acetyl-CoA <=> CoA + (6Z,9Z,12Z,15Z,18Z,21Z)-3-Oxotetracosahexaenoyl-CoA (R07937, EC 2.3.1.16, 2.3.1.176). Catalysed by acetyl-CoA acyltransferase 1: acaa1 (118379194); sterol carrier protein 2: scp2a (118401775).
(5) New starting compound: (6Z,9Z,12Z,15Z,18Z)-Tetracosapentaenoyl-CoA => (2E,6Z,9Z,12Z,15Z,18Z)-Tetracosahexaenoyl-CoA. (6Z,9Z,12Z,15Z,18Z)-Tetracosapentaenoyl-CoA + Oxygen <=> (2E,6Z,9Z,12Z,15Z,18Z)-Tetracosahexaenoyl-CoA + Hydrogen peroxide (R07950, EC 1.3.3.6). Catalysed by acyl-CoA oxidase: 118364955, 118389212, acox3.
(6) (2E,6Z,9Z,12Z,15Z,18Z)-Tetracosahexaenoyl-CoA => (3R,6Z,9Z,12Z,15Z,18Z)-3-Hydroxytetracosapentaenoyl-CoA. (3R,6Z,9Z,12Z,15Z,18Z)-3-Hydroxytetracosapentaenoyl-CoA <=> (2E,6Z,9Z,12Z,15Z,18Z)-Tetracosahexaenoyl-CoA + H2O (R07951, EC 4.2.1.119). Catalysed by (3R)-3-hydroxyacyl-CoA dehydrogenase / 3a,7a,12a-trihydroxy-5b-cholest-24-enoyl-CoA hydratase / enoyl-CoA hydratase 2: hsd17b4.
(7) (3R,6Z,9Z,12Z,15Z,18Z)-3-Hydroxytetracosapentaenoyl-CoA => (6Z,9Z,12Z,15Z,18Z)-3-Oxotetracosapentaenoyl-CoA. (3R,6Z,9Z,12Z,15Z,18Z)-3-Hydroxytetracosapentaenoyl-CoA + NAD+ <=> (6Z,9Z,12Z,15Z,18Z)-3-Oxotetracosapentaenoyl-CoA + NADH + H+ (R07952, EC 1.1.1.-). Catalysed by (3R)-3-hydroxyacyl-CoA dehydrogenase / 3a,7a,12a-trihydroxy-5b-cholest-24-enoyl-CoA hydratase / enoyl-CoA hydratase 2: hsd17b4.
(8) (6Z,9Z,12Z,15Z,18Z)-3-Oxotetracosapentaenoyl-CoA => (4Z,7Z,10Z,13Z,16Z)-Docosapentaenoyl-CoA. (4Z,7Z,10Z,13Z,16Z)-Docosapentaenoyl-CoA + Acetyl-CoA <=> CoA + (6Z,9Z,12Z,15Z,18Z)-3-Oxotetracosapentaenoyl-CoA (R07953, EC 2.3.1.16, 2.3.1.176). Catalysed by acetyl-CoA acyltransferase 1: acaa1; sterol carrier protein 2: scp2a.

Further reactions
- (4Z,7Z,10Z,13Z,16Z,19Z)-Docosahexaenoyl-CoA => (4Z,7Z,10Z,13Z,16Z,19Z)-Docosahexaenoic acid. (4Z,7Z,10Z,13Z,16Z,19Z)-Docosahexaenoyl-CoA + H2O <=> CoA + (4Z,7Z,10Z,13Z,16Z,19Z)-Docosahexaenoic acid (R08180, EC 3.1.2.2). Catalysed by acyl-coenzyme A thioesterase 1/2/4: 118359318, 118365574, 118378859.
- Palmitoyl-CoA => Hexadecanoic acid. Palmitoyl-CoA + H2O <=> CoA + Hexadecanoic acid (R01274, EC 3.1.2.2). Catalysed by acyl-coenzyme A thioesterase 1/2/4: 118359318, 118365574, 118378859; acyl-coenzyme A thioesterase 7: acot7 (118361244).
- Palmitoyl-CoA => 3-Oxostearoyl-CoA + CO2 + CoA. Malonyl-CoA + Palmitoyl-CoA <=> 3-Oxostearoyl-CoA + CoA + CO2 (R07758, EC 2.3.1.199). Catalysed by elongation of very long chain fatty acids protein 6: 118357676, 118363587, 118366565, elovl6 (118379411), elovl6l (118401011).
- 3-Oxostearoyl-CoA + NADPH + H+ => NADP+ + 3-Hydroxyoctadecanoyl-CoA. 3-Oxostearoyl-CoA + NADPH + H+ <=> 3-Hydroxyoctadecanoyl-CoA + NADP+ (R07759, EC 1.1.1.330). Catalysed by 17beta-estradiol 17-dehydrogenase / very-long-chain 3-oxoacyl-CoA reductase: 118358791, 118372963, 118390152, hsd17b12a (118396402).
- 3-Hydroxyoctadecanoyl-CoA => (2E)-Octadecenoyl-CoA. 3-Hydroxyoctadecanoyl-CoA <=> (2E)-Octadecenoyl-CoA + H2O (R07760, EC 4.2.1.134). Catalysed by very-long-chain (3R)-3-hydroxyacyl-CoA dehydratase: 118359387, 118361507, 118366916, hacd4 (118368746), 118370579, 118371679, 118373698, 127927382.
- NADPH + H+ + (2E)-Octadecenoyl-CoA => Stearoyl-CoA. (2E)-Octadecenoyl-CoA + NADPH + H+ <=> Stearoyl-CoA + NADP+ (R07761, EC 1.3.1.93). Catalysed by very-long-chain enoyl-CoA reductase: tecrl2a (118360507), 118369567, tecra (118374455), 118377042, 118402468, 127919328, 127925082.
- Stearoyl-CoA => Oleoyl-CoA. Stearoyl-CoA + 2 Ferrocytochrome b5 + Oxygen + 2 H+ <=> Oleoyl-CoA + 2 Ferricytochrome b5 + 2 H2O (R02222, EC 1.14.19.1). Catalysed by stearoyl-CoA desaturase (Delta-9 desaturase): scdb (118369847), 118372713, 118387839, 118398946, 127916970.
- Oleoyl-CoA => (9Z)-Octadecenoic acid. Oleoyl-CoA + H2O <=> CoA + (9Z)-Octadecenoic acid (R08176, EC 3.1.2.2). Catalysed by acyl-coenzyme A thioesterase 1/2/4: 118359318, 118365574, 118378859; acyl-coenzyme A thioesterase 7: acot7.
- Linoleoyl-CoA => gamma-Linolenoyl-CoA. Linoleoyl-CoA + 2 Ferrocytochrome b5 + Oxygen + 2 H+ <=> gamma-Linolenoyl-CoA + 2 Ferricytochrome b5 + 2 H2O (R03814, EC 1.14.19.3). Catalysed by acyl-CoA 6-desaturase (Delta-6 desaturase): 118359378, 118376163, 118376164, 118382825.
- gamma-Linolenoyl-CoA => (6Z,9Z,12Z)-Octadecatrienoic acid. gamma-Linolenoyl-CoA + H2O <=> CoA + (6Z,9Z,12Z)-Octadecatrienoic acid (R08181, EC 3.1.2.2). Catalysed by acyl-coenzyme A thioesterase 1/2/4: 118359318, 118365574, 118378859; acyl-coenzyme A thioesterase 7: acot7.
- Linoleoyl-CoA => Linoleate. Linoleoyl-CoA + H2O <=> CoA + Linoleate (R08177, EC 3.1.2.2). Catalysed by acyl-coenzyme A thioesterase 1/2/4: 118359318, 118365574, 118378859; acyl-coenzyme A thioesterase 7: acot7.
- (9Z,12Z,15Z)-Octadecatrienoyl-CoA => (6Z,9Z,12Z,15Z)-Octadecatetraenoyl-CoA. (9Z,12Z,15Z)-Octadecatrienoyl-CoA + 2 Ferrocytochrome b5 + Oxygen + 2 H+ <=> (6Z,9Z,12Z,15Z)-Octadecatetraenoyl-CoA + 2 Ferricytochrome b5 + 2 H2O (R07933, EC 1.14.19.3). Catalysed by acyl-CoA 6-desaturase (Delta-6 desaturase): 118359378, 118376163, 118376164, 118382825.
- (9Z,12Z,15Z)-Octadecatrienoyl-CoA => (9Z,12Z,15Z)-Octadecatrienoic acid. (9Z,12Z,15Z)-Octadecatrienoyl-CoA + H2O <=> CoA + (9Z,12Z,15Z)-Octadecatrienoic acid (R08178, EC 3.1.2.2). Catalysed by acyl-coenzyme A thioesterase 1/2/4: 118359318, 118365574, 118378859; acyl-coenzyme A thioesterase 7: acot7.
- Oleoyl-CoA => (6Z,9Z)-Octadecadienoyl-CoA. Oleoyl-CoA + 2 Ferrocytochrome b5 + Oxygen + 2 H+ <=> (6Z,9Z)-Octadecadienoyl-CoA + 2 Ferricytochrome b5 + 2 H2O (R12167, EC 1.14.19.3). Catalysed by acyl-CoA 6-desaturase (Delta-6 desaturase): 118359378, 118376163, 118376164, 118382825.
- Stearoyl-CoA => Octadecanoic acid. Stearoyl-CoA + H2O <=> CoA + Octadecanoic acid (R08174, EC 3.1.2.2). Catalysed by acyl-coenzyme A thioesterase 1/2/4: 118359318, 118365574, 118378859; acyl-coenzyme A thioesterase 7: acot7.
- Eicosanoyl-CoA => Icosanoic acid. Eicosanoyl-CoA + H2O <=> CoA + Icosanoic acid (R08175, EC 3.1.2.2). Catalysed by acyl-coenzyme A thioesterase 1/2/4: 118359318, 118365574, 118378859.
- (9Z,12Z,15Z,18Z,21Z)-Tetracosapentaenoyl-CoA => (6Z,9Z,12Z,15Z,18Z,21Z)-Tetracosahexaenoyl-CoA. (9Z,12Z,15Z,18Z,21Z)-Tetracosapentaenoyl-CoA + 2 Ferrocytochrome b5 + Oxygen + 2 H+ <=> (6Z,9Z,12Z,15Z,18Z,21Z)-Tetracosahexaenoyl-CoA + 2 Ferricytochrome b5 + 2 H2O (R11110, EC 1.14.19.3). Catalysed by acyl-CoA 6-desaturase (Delta-6 desaturase): 118359378, 118376163, 118376164, 118382825.
- (9Z,12Z,15Z,18Z)-Tetracosatetraenoyl-CoA => (6Z,9Z,12Z,15Z,18Z)-Tetracosapentaenoyl-CoA. (9Z,12Z,15Z,18Z)-Tetracosatetraenoyl-CoA + 2 Ferrocytochrome b5 + Oxygen + 2 H+ <=> (6Z,9Z,12Z,15Z,18Z)-Tetracosapentaenoyl-CoA + 2 Ferricytochrome b5 + 2 H2O (R11111, EC 1.14.19.3). Catalysed by acyl-CoA 6-desaturase (Delta-6 desaturase): 118359378, 118376163, 118376164, 118382825.
- Icosenoyl-CoA => (8Z,11Z)-Icosadienoyl-CoA. Icosenoyl-CoA + 2 Ferrocytochrome b5 + Oxygen + 2 H+ <=> (8Z,11Z)-Icosadienoyl-CoA + 2 Ferricytochrome b5 + 2 H2O (R12168, EC 1.14.19.3). Catalysed by acyl-CoA 6-desaturase (Delta-6 desaturase): 118359378, 118376163, 118376164, 118382825.
- (11Z,14Z,17Z)-Icosatrienoyl-CoA => (8Z,11Z,14Z,17Z)-Icosatetraenoyl-CoA. (11Z,14Z,17Z)-Icosatrienoyl-CoA + 2 Ferrocytochrome b5 + Oxygen + 2 H+ <=> (8Z,11Z,14Z,17Z)-Icosatetraenoyl-CoA + 2 Ferricytochrome b5 + 2 H2O (R12170, EC 1.14.19.3). Catalysed by acyl-CoA 6-desaturase (Delta-6 desaturase): 118359378, 118376163, 118376164, 118382825.
- (5Z,8Z,11Z,14Z,17Z)-Icosapentaenoyl-CoA => (5Z,8Z,11Z,14Z,17Z)-Icosapentaenoic acid. (5Z,8Z,11Z,14Z,17Z)-Icosapentaenoyl-CoA + H2O <=> CoA + (5Z,8Z,11Z,14Z,17Z)-Icosapentaenoic acid (R08179, EC 3.1.2.2). Catalysed by acyl-coenzyme A thioesterase 1/2/4: 118359318, 118365574, 118378859.
- (11Z,14Z)-Icosadienoyl-CoA => 8,11,14-Eicosatrienoyl-CoA. (11Z,14Z)-Icosadienoyl-CoA + 2 Ferrocytochrome b5 + Oxygen + 2 H+ <=> 8,11,14-Eicosatrienoyl-CoA + 2 Ferricytochrome b5 + 2 H2O (R12171, EC 1.14.19.3). Catalysed by acyl-CoA 6-desaturase (Delta-6 desaturase): 118359378, 118376163, 118376164, 118382825.
- 8,11,14-Eicosatrienoyl-CoA => Dihomo-gamma-linolenate. 8,11,14-Eicosatrienoyl-CoA + H2O <=> CoA + Dihomo-gamma-linolenate (R08182, EC 3.1.2.2). Catalysed by acyl-coenzyme A thioesterase 1/2/4: 118359318, 118365574, 118378859.
- Arachidonyl-CoA => Arachidonate. Arachidonyl-CoA + H2O <=> CoA + Arachidonate (R08183, EC 3.1.2.2). Catalysed by acyl-coenzyme A thioesterase 1/2/4: 118359318, 118365574, 118378859.
- Palmitoyl-CoA => Sapienoyl-CoA. Palmitoyl-CoA + 2 Ferrocytochrome b5 + Oxygen + 2 H+ <=> Sapienoyl-CoA + 2 Ferricytochrome b5 + 2 H2O (R12172, EC 1.14.19.3). Catalysed by acyl-CoA 6-desaturase (Delta-6 desaturase): 118359378, 118376163, 118376164, 118382825.
- Palmitoyl-CoA => Palmitoleoyl-CoA. Palmitoyl-CoA + 2 Ferrocytochrome b5 + Oxygen + 2 H+ <=> Palmitoleoyl-CoA + 2 Ferricytochrome b5 + 2 H2O (R12173, EC 1.14.19.1). Catalysed by stearoyl-CoA desaturase (Delta-9 desaturase): scdb, 118372713, 118387839, 118398946, 127916970.

Other genes on the map
- 118388720: acyl-coenzyme A thioesterase 1-like isoform X1 [K00659; EC 2.3.1.65, 3.1.2.27, 3.1.2.2]
- 118361200: elongation of very long chain fatty acids protein 2-like isoform X1 [K10205; EC 2.3.1.199]
- 118398342: elongation of very long chain fatty acids protein 5-like [K10244; EC 2.3.1.199]
- elovl5 (118402760): elongation of very long chain fatty acids protein 5 [K10244; EC 2.3.1.199]
- 118387370: elongation of very long chain fatty acids protein 1-like [K10247; EC 2.3.1.199]
- 118394732: elongation of very long chain fatty acids protein 1-like isoform X1 [K10247; EC 2.3.1.199]
- elovl1b (118401538): elongation of very long chain fatty acids protein 1b [K10247; EC 2.3.1.199]
- 118402038: elongation of very long chain fatty acids protein 1-like [K10247; EC 2.3.1.199]
- 118386999: elongation of very long chain fatty acids protein 4-like [K10249; EC 2.3.1.199]
- elovl8b (118387211): ELOVL fatty acid elongase 8b [K10249; EC 2.3.1.199]
- 118398563: elongation of very long chain fatty acids protein 4-like [K10249; EC 2.3.1.199]
- 118401540: elongation of very long chain fatty acids protein 4-like isoform X1 [K10249; EC 2.3.1.199]
- elovl8a (118401686): ELOVL fatty acid elongase 8a isoform X1 [K10249; EC 2.3.1.199]
- 118358518: elongation of very long chain fatty acids protein 7-like isoform X1 [K10250; EC 2.3.1.199]
- 118387271: elongation of very long chain fatty acids protein 7-like isoform X1 [K10250; EC 2.3.1.199]
- 118393450: elongation of very long chain fatty acids protein 7-like [K10250; EC 2.3.1.199]

Modules complete in this genome
- Fatty acid elongation in endoplasmic reticulum (M00415)
- beta-Oxidation, peroxisome, VLCFA (M00861)
